IFNAR2
Organism: Macaca mulatta

Ligands in cell-cell communication lists:
IFNA10: listed by ConnectomeDB2025; inferred from the human pair; PMID 21856167
IFNA13: listed by ConnectomeDB2025; inferred from the human pair; PMID 11698684, 17174979, 21856167
IFNA6: listed by ConnectomeDB2025; inferred from the human pair; PMID 21856167
IFNA8: listed by ConnectomeDB2025; inferred from the human pair; PMID 17174979, 21856167, 8969169
IFNB1: listed by ConnectomeDB2025; inferred from the human pair; PMID 10395669, 17174979, 23872679, 30733680
IFNE: listed by ConnectomeDB2025; inferred from the human pair; PMID 23449591
IFNK: listed by ConnectomeDB2025; inferred from the human pair; PMID 30171073
LOC694631: listed by ConnectomeDB2025; inferred from the human pair; PMID 10339405, 11888273, 17174979, 21854986, 21856167
LOC710487: listed by ConnectomeDB2025; inferred from the human pair; PMID 21856167
LOC710568: listed by ConnectomeDB2025; inferred from the human pair; PMID 21856167
LOC710751: listed by ConnectomeDB2025; inferred from the human pair; PMID 21856167, 17174979
LOC711329: listed by ConnectomeDB2025; inferred from the human pair; PMID 17174979, 21854986